Organism: Arabidopsis thaliana
Source: MapMan bin assignment (Mercator4 X4, Ensembl Plants 39)

Genes assigned to this bin (2):
- AT1G21320 (nucleic acid/nucleotide binding protein)
- AT1G76940 (RNA-binding (RRM/RBD/RNP motifs) family protein)

MapMan bin: RNA processing > RNA splicing > spliceosome-associated non-snRNP factors > NSR splicing regulator
Identifier: 16.4.6.6
Parent bin: RNA processing > RNA splicing > spliceosome-associated non-snRNP factors
